Organism: Phyllostachys edulis
Source: MapMan bin assignment (PLAZA 5.0)

Genes assigned to this bin (3):
- PH02Gene00410
- PH02Gene24285
- PH02Gene39914

MapMan bin: Protein biosynthesis > ribosome biogenesis > small ribosomal subunit (SSU) > SSU processome > pre-40S ribosomal subunit nuclear assembly > MPP10 module > assembly factor (Imp3)
Identifier: 17.1.3.2.1.1.1
Parent bin: Protein biosynthesis > ribosome biogenesis > small ribosomal subunit (SSU) > SSU processome > pre-40S ribosomal subunit nuclear assembly > MPP10 module
